Dimethylallyl diphosphate biosynthesis in Striga asiatica

Class: Isoprenoid biosynthesis. Proteins placed by automatic annotation (unreviewed entries).

Other members. Genes: STAS_20035 (A0A5A7QDD9), STAS_28718 (A0A5A7R0U6)
